Organism: Gossypium hirsutum
Source: MapMan bin assignment (PLAZA 5.0)

Genes assigned to this bin (7):
Gohir.A02G163566, Gohir.A11G044200, Gohir.A11G186700, Gohir.A12G066000, Gohir.D11G047700, Gohir.D11G193200, Gohir.D12G066400

MapMan bin: Protein homeostasis > ubiquitin-proteasome system > ubiquitin-fold protein conjugation > RUB/NEDD8 conjugation (neddylation) > RUB conjugation E2 protein (RCE1)
Identifier: 19.2.2.3.3
Parent bin: Protein homeostasis > ubiquitin-proteasome system > ubiquitin-fold protein conjugation > RUB/NEDD8 conjugation (neddylation)
